Pyruvate fermentation to lactate in Mesoplasma corruscae

Class: Fermentation. Proteins placed by automatic annotation (unreviewed entries).

Sub-pathway: (S)-lactate from pyruvate
Step 1 of 1: L-lactate dehydrogenase (EC 1.1.1.27). Genes: ldh (MCORR_v1c03740, A0A2S5RHF6)
  (S)-lactate + NAD(+) = pyruvate + NADH + H(+) [RHEA:23444]
